L-histidine degradation into L-glutamate in Bdellovibrio bacteriovorus HD100

Class: Amino-acid degradation. Proteins placed by automatic annotation (unreviewed entries).

Sub-pathway: N-formimidoyl-L-glutamate from L-histidine
Step 1 of 3: histidine ammonia-lyase (EC 4.3.1.3). Genes: hutH (Bd2753, Q6MJM1)
  L-histidine = trans-urocanate + NH4(+) [RHEA:21232]
